# Nucleotide excision repair - Helcobacillus massiliensis
KEGG pathway hmm03420
Organism: Helcobacillus massiliensis (Prokaryotes > Bacteria > Actinomycetota > Helcobacillus)
Genes are placed on KEGG's reference pathway by orthology. The organism may not use every step.
Only part of this genome's gene assignments is listed here.
Class: Genetic Information Processing > Replication and repair

Nucleotide excision repair (NER) is a mechanism to recognize and repair bulky DNA damage caused by compounds, environmental carcinogens, and exposure to UV-light. In humans hereditary defects in the NER pathway are linked to at least three diseases: xeroderma pigmentosum (XP), Cockayne syndrome (CS), and trichothiodystrophy (TTD). The repair of damaged DNA involves at least 30 polypeptides within two different sub-pathways of NER known as transcription-coupled repair (TCR-NER) and global genome repair (GGR-NER). TCR refers to the expedited repair of lesions located in the actively transcribed strand of genes by RNA polymerase II (RNAP II). In GGR-NER the first step of damage recognition involves XPC-hHR23B complex together with XPE complex (in prokaryotes, uvrAB complex). The following steps of GGR-NER and TCR-NER are similar.

Genes:
- ligA (R3I40_03410): NAD-dependent DNA ligase LigA [K01972; EC 6.5.1.2]
- polA (R3I40_04600): DNA polymerase I [K02335; EC 2.7.7.7]
- R3I40_06720: ATP-dependent DNA helicase UvrD2 [K03657; EC 5.6.2.4]
- R3I40_06735: ATP-dependent DNA helicase [K03657; EC 5.6.2.4]
- R3I40_08045: UvrD-helicase domain-containing protein [K03657; EC 5.6.2.4]
- R3I40_00595: excinuclease ABC subunit UvrA [K03701]
- uvrA (R3I40_04655): excinuclease ABC subunit UvrA [K03701]
- uvrB (R3I40_04640): excinuclease ABC subunit UvrB [K03702]
- uvrC (R3I40_04660): excinuclease ABC subunit UvrC [K03703]
- mfd (R3I40_05960): transcription-repair coupling factor [K03723; EC 5.6.2.4]
- R3I40_08535: DEAD/DEAH box helicase [K10843; EC 5.6.2.4]
